# Motor proteins - Cutaneotrichosporon cavernicola
KEGG pathway ccac04814
Organism: Cutaneotrichosporon cavernicola (Eukaryotes > Fungi > Basidiomycetes > Tremellomycetes)
Genes are placed on KEGG's reference pathway by orthology. The organism may not use every step.
Class: Cellular Processes > Cell motility

## Genes
DYN1 (CcaHIS019_0503110): uncharacterized protein [K10413]
CcaverHIS019_0408700 (CcaHIS019_0408700): uncharacterized protein [K10415]
CcaverHIS019_0306880 (CcaHIS019_0306880): uncharacterized protein [K10416]
DYN2 (CcaHIS019_0501110): uncharacterized protein [K10418]
CcaverHIS019_0205210 (CcaHIS019_0205210): uncharacterized protein [K10419]
CcaverHIS019_0606270 (CcaHIS019_0606270): uncharacterized protein [K04648]
CcaverHIS019_0303820 (CcaHIS019_0303820): uncharacterized protein [K10426]
CcaverHIS019_0608450 (CcaHIS019_0608450): uncharacterized protein [K10427]
ARP1 (CcaHIS019_0102340): uncharacterized protein [K16575]
CcaverHIS019_0504790 (CcaHIS019_0504790): uncharacterized protein [K16576]
CAP1 (CcaHIS019_0208550): uncharacterized protein [K10364]
CAP2 (CcaHIS019_0210400): uncharacterized protein [K10365]
CcaverHIS019_0701830 (CcaHIS019_0701830): uncharacterized protein [K16536]
TUB1 (CcaHIS019_0202990): uncharacterized protein [K07374]
CcaverHIS019_0411360 (CcaHIS019_0411360): uncharacterized protein [K07375]
TUB4 (CcaHIS019_0300970): uncharacterized protein [K10389]
CcaverHIS019_0508730 (CcaHIS019_0508730): uncharacterized protein [K10396; EC 5.6.1.3]
CcaverHIS019_0205810 (CcaHIS019_0205810): uncharacterized protein [K10392]
KIP1 (CcaHIS019_0503570): uncharacterized protein [K10398]
CcaverHIS019_0104200 (CcaHIS019_0104200): uncharacterized protein [K10402]
KIP2 (CcaHIS019_0110240): uncharacterized protein [K11498]
KIP2 (CcaHIS019_0509230): uncharacterized protein [K11498]
KAR3 (CcaHIS019_0506200): uncharacterized protein [K10405; EC 5.6.1.4]
MYO1 (CcaHIS019_0608480): uncharacterized protein [K10356]
MYO2 (CcaHIS019_0307910): uncharacterized protein [K10357]
MYO1 (CcaHIS019_0504500): uncharacterized protein [K10352]
CcaverHIS019_0308480 (CcaHIS019_0308480): uncharacterized protein [K12757]
CcaverHIS019_0402670 (CcaHIS019_0402670): actin [K05692, K10355]
TPM2 (CcaHIS019_0201440): uncharacterized protein [K17945]
